Glycosaminoglycan biosynthesis - keratan sulfate - Nomascus leucogenys (northern white-cheeked gibbon)
KEGG pathway nle00533
Organism: Nomascus leucogenys (northern white-cheeked gibbon) (Eukaryotes > Animals > Mammals > Primates)
Genes are placed on KEGG's reference pathway by orthology. The organism may not use every step.
Class: Metabolism > Glycan biosynthesis and metabolism

Keratan sulfate (KS) is a glycosaminoglycan with the basic disaccharide unit of N-acetyllactosamine, Gal(b1-4)GlcNAc(b1-3), with sulfate esters at C-6 of GlcNAc and Gal residues. There are two types of KS distinguished by the protein linkage: type I for N-linked via the N-glycan core structure and type II for O-linked via the O-glycan core 2 structure.

Genes
FUT8 (100605115): alpha-(1,6)-fucosyltransferase isoform X1 [K00717; EC 2.4.1.68]
B3GNT2 (100607325): N-acetyllactosaminide beta-1,3-N-acetylglucosaminyltransferase 2 [K00741; EC 2.4.1.149]
ST3GAL1 (100583104): CMP-N-acetylneuraminate-beta-galactosamide- alpha-2,3-sialyltransferase 1 [K00780; EC 2.4.3.2, 2.4.3.4]
ST3GAL3 (100596717): CMP-N-acetylneuraminate-beta-1,4-galactoside alpha-2,3-sialyltransferase isoform X1 [K00781; EC 2.4.3.6]
CHST1 (100607513): carbohydrate sulfotransferase 1 [K01022; EC 2.8.2.21]
ST3GAL2 (100582142): CMP-N-acetylneuraminate-beta-galactosamide- alpha-2,3-sialyltransferase 2 isoform X1 [K03368; EC 2.4.3.2, 2.4.3.4]
CHST2 (100601743): carbohydrate sulfotransferase 2 [K04745; EC 2.8.2.-]
CHST4 (100583478): carbohydrate sulfotransferase 4 [K04746; EC 2.8.2.-]
B4GALT1 (100597531): beta-1,4-galactosyltransferase 1 isoform X1 [K07966; EC 2.4.1.22, 2.4.1.90, 2.4.1.38, 2.4.1.-]
B4GALT2 (100598306): beta-1,4-galactosyltransferase 2 isoform X1 [K07967; EC 2.4.1.22, 2.4.1.90, 2.4.1.38, 2.4.1.-]
B4GALT3 (100600657): beta-1,4-galactosyltransferase 3 [K07968; EC 2.4.1.90, 2.4.1.38, 2.4.1.-]
B4GALT4 (100600025): beta-1,4-galactosyltransferase 4 isoform X1 [K07969; EC 2.4.1.90, 2.4.1.275, 2.4.1.-]
B3GNT7 (100603243): UDP-GlcNAc:betaGal beta-1,3-N-acetylglucosaminyltransferase 7 [K09664; EC 2.4.1.-]
CHST6 (100604854): carbohydrate sulfotransferase 6 [K09671; EC 2.8.2.-]
